Glycolysis / Gluconeogenesis in Anoxybacillus tepidamans PS2
Subsystem of EMBL GEMs Anoxybacillus tepidamans PS2, a genome-scale metabolic model of Anoxybacillus tepidamans PS2. It holds 20 reactions and 31 genes.
The model file names no subsystems; reactions are grouped by the subsystem or pathway that their identifiers have in BiGG, VMH, KEGG or MetaCyc, so a group may be only a fragment of its pathway.

- Ethanol + NADP+ <-> Acetaldehyde + H+ + NADPH in the cytosol. Alcohol dehydrogenase (ethanol, NADP) (EC 1.1.1.1, 1.1.1.184, 1.1.1.2), encoded by WP_027408396.1.
- D-Glycerate 2-phosphate <-> H2O + Phosphoenolpyruvate in the cytosol. Enolase (EC 4.2.1.11), encoded by WP_027409937.1.
- ADP + H+ + Phosphoenolpyruvate -> ATP + Pyruvate in the cytosol. Pyruvate kinase (EC 2.7.1.40), encoded by WP_027407884.1 or WP_027409971.1 or WP_027410180.1.
- CoA + NAD+ + Pyruvate -> Acetyl-CoA + CO2 + NADH in the cytosol. Pyruvate dehydrogenase (EC 2.3.1.12), encoded by (WP_027408288.1 and WP_027409090.1 and WP_027409092.1) or (WP_027408287.1 and WP_027408288.1 and WP_027408289.1 and WP_027408290.1).
- CoA + Pyruvate + 2 Oxidized ferredoxin -> Acetyl-CoA + CO2 + H+ + 2 Reduced ferredoxin in the cytosol. Pyruvate-ferredoxin oxidoreductase (EC 1.2.7.1, 1.2.7.11), no gene assigned.
- ATP + H2O + Pyruvate -> AMP + 2 H+ + Phosphoenolpyruvate + Phosphate in the cytosol. Phosphoenolpyruvate synthase (EC 2.7.9.2), encoded by WP_027410806.1.
- Beta D glucose 6 phosphate <-> D-Fructose 6-phosphate in the cytosol. Glucose 6 phosphate isomerase (EC 5.3.1.9), no gene assigned.
- ATP + D-Fructose 6-phosphate -> ADP + D-Fructose 1,6-bisphosphate + H+ in the cytosol. Phosphofructokinase (EC 2.7.1.11), encoded by WP_027410179.1.
- D-Fructose 1,6-bisphosphate <-> Dihydroxyacetone phosphate + Glyceraldehyde 3-phosphate in the cytosol. Fructose-bisphosphate aldolase (EC 4.1.2.13), encoded by WP_027408045.1.
- Dihydroxyacetone phosphate <-> Glyceraldehyde 3-phosphate in the cytosol. Triose-phosphate isomerase (EC 5.3.1.1), encoded by WP_027409935.1.
- Glyceraldehyde 3-phosphate + NAD+ + Phosphate <-> 3-Phospho-D-glyceroyl phosphate + H+ + NADH in the cytosol. Glyceraldehyde-3-phosphate dehydrogenase (EC 1.2.1.59), encoded by WP_027409933.1.
- 3-Phospho-D-glyceroyl phosphate + H+ + NADPH -> Glyceraldehyde 3-phosphate + NADP+ + Phosphate in the cytosol. Glyceraldehyde-3-phosphate dehydrogenase (NAD(P)+) (phosphorylating) (EC 1.2.1.59), encoded by WP_027410193.1.
- D-Fructose 1,6-bisphosphate + H2O -> D-Fructose 6-phosphate + Phosphate in the cytosol. Fructose-bisphosphatase (EC 3.1.3.11), encoded by WP_027408042.1.
- D-Glucose 6-phosphate <-> D-Fructose 6-phosphate in the cytosol. Glucose-6-phosphate isomerase (EC 5.3.1.9), encoded by WP_027410543.1.
- NAD+ + Dihydrolipolprotein -> H+ + NADH + Lipoylprotein in the cytosol. Glycine-cleavage complex (EC 1.8.1.4), encoded by WP_027409092.1 or WP_027409597.1.
- ATP + D-Glucose -> ADP + D-Glucose 6-phosphate + H+ in the cytosol. Hexokinase (D-glucose:ATP) (EC 2.7.1.2), encoded by WP_027407794.1 or WP_027409721.1 or WP_035098142.1.
- D-Glycerate 2-phosphate <-> 3-Phospho-D-glycerate in the cytosol. Phosphoglycerate mutase (EC 5.4.2.12), encoded by WP_027409107.1 or WP_027409685.1.
- Glycogen + Phosphate -> D-Glucose 1-phosphate in the cytosol. Glycogen phosphorylase, encoded by WP_027410485.1.
- ATP + D-Glucose 1-phosphate + H+ -> ADPglucose + Diphosphate in the cytosol. Glucose-1-phosphate adenylyltransferase (EC 2.7.7.27), encoded by WP_027409266.1 or WP_027410487.1 or WP_027410488.1.
- ADPglucose -> ADP + Glycogen + H+ in the cytosol. Glycogen synthase (ADPGlc) (EC 2.4.1.21), encoded by WP_027408554.1 or WP_027410486.1.